DUMP biosynthesis in candidate division MSBL1 archaeon SCGC-AAA382A20

Class: Pyrimidine metabolism. Proteins placed by automatic annotation (unreviewed entries).

Sub-pathway: dUMP from dCTP
Step 1 of 1: dCTP deaminase (dUMP-forming) (EC 3.5.4.30). Genes: dcd (AKJ51_03180, A0A133VJS9)
  dCTP + 2 H2O = dUMP + NH4(+) + diphosphate [RHEA:19205]
